Molybdopterin biosynthesis in Porcisia hertigi

Class: Cofactor biosynthesis. Proteins placed by automatic annotation (unreviewed entries).

Other members. Genes: JKF63_03692 (A0A836I8V8)
